MapMan bin: DNA damage response > homologous recombination repair (HR) > Smc5-Smc6 complex > NSE5-NSE6 subcomplex > component NSE5
Species: Miscanthus sinensis
Database: MapMan bin assignment (PLAZA 5.0)
Identifier: 14.3.6.3.1
Parent bin: DNA damage response > homologous recombination repair (HR) > Smc5-Smc6 complex > NSE5-NSE6 subcomplex

Genes assigned to this bin (2):
- Misin05G003200
- Misin05G005400
